Pyrimidine biosynthesis in Laceyella sacchari FBKL4.010

Genome GCA_002893785.1 (Bacilli); 9 of 10 orthologous groups present.

- PyrB, Asparta (COG0540; Hte carbamoyltransferase, catalytic subunit): C1X05_11170 (AUS09324.1, 309 aa)
- AllB, Dihydroorotase (COG0044; EC 3.5.2.3): C1X05_11165 (AUS09323.1, 425 aa)
- PyrD, Dihydroorotate dehydrogenase (COG0167; EC 1.3.5.2): C1X05_15450 (AUS10524.1, 361 aa)
- PyrE, Orotate phosphoribosyltransferase (COG0461; EC 2.4.2.10): C1X05_11145 (AUS09320.1, 192 aa)
- PyrF, Orotidine-5'-phosphate decarboxylase (COG0284; EC 4.1.1.23): C1X05_11150 (AUS09321.1, 238 aa)
- Adk, Adenylate kinase (COG0563; EC 2.7.4.3): C1X05_01425 (AUS07651.1, 217 aa)
- PyrH, Uridylate kinase (COG0528; EC 2.7.4.22): C1X05_10290 (AUS09173.1, 241 aa)
- Ndk, Nucleoside diphosphate kinase (COG0105; EC 2.7.4.6): C1X05_07500 (AUS08703.1, 147 aa)
- PyrG, CTP synthase (UTP-ammonia lyase) (COG0504; EC 6.3.4.2): C1X05_16330 (AUS10244.1, 539 aa)
Not found in this genome: PyrC (COG0418)
